Tricarboxylic acid cycle in Seriola lalandi dorsalis

Class: Carbohydrate metabolism. Proteins placed by automatic annotation (unreviewed entries).

Sub-pathway: isocitrate from oxaloacetate
Step 1 of 2: citrate synthase (unknown stereospecificity) (EC 2.3.3.16); citrate (Si)-synthase (EC 2.3.3.1). Genes: ENSSLDG00000014483.1 (A0A3B4XPK3)
  oxaloacetate + acetyl-CoA + H2O = citrate + CoA + H(+) [RHEA:16845]
Step 2 of 2: aconitate hydratase (EC 4.2.1.3). Genes: ENSSLDG00000009538.1 (A0A3B4X7I3), ENSSLDG00000018236.1 (A0A3B4Y646)
  citrate = D-threo-isocitrate [RHEA:10336]

Sub-pathway: succinate from succinyl-CoA (ligase route)
Step 1 of 1: succinate--CoA ligase (ADP-forming) (EC 6.2.1.5). Genes: SUCLA2 (A0A3B4YFR3)
  succinate + ATP + CoA = succinyl-CoA + ADP + phosphate [RHEA:17661]
Step 1 of 1: succinate--CoA ligase (ADP-forming) (EC 6.2.1.5); succinate--CoA ligase (GDP-forming) (EC 6.2.1.4). Genes: SUCLG1 (A0A3B4WMN3)
  succinate + ATP + CoA = succinyl-CoA + ADP + phosphate [RHEA:17661]
  GTP + succinate + CoA = succinyl-CoA + GDP + phosphate [RHEA:22120]
Step 1 of 1: succinate--CoA ligase (GDP-forming) (EC 6.2.1.4). Genes: SUCLG2 (A0A3B4XLY4)
  GTP + succinate + CoA = succinyl-CoA + GDP + phosphate [RHEA:22120]

Sub-pathway: fumarate from succinate (eukaryal route)
Step 1 of 1: succinate dehydrogenase (EC 1.3.5.1). Genes: ENSSLDG00000002445.1 (A0A3B4WFC0)
  a quinone + succinate = fumarate + a quinol [RHEA:40523]
Step 1 of 1: succinate dehydrogenase (EC 1.3.5.1). Genes: ENSSLDG00000010313.1 (A0A3B4XM54), ENSSLDG00000023181.1 (A0A3B4YHL7)
  a quinone + succinate = fumarate + a quinol [RHEA:40523]
  (R)-malate + a quinone = enol-oxaloacetate + a quinol [RHEA:79827]
  (S)-malate + a quinone = enol-oxaloacetate + a quinol [RHEA:79831]
Step 1 of 1: succinate dehydrogenase (EC 1.3.5.1). Genes: ENSSLDG00000013543.1 (A0A3B4XN57)
  a quinone + succinate = fumarate + a quinol [RHEA:40523]
  (R)-malate + a quinone = enol-oxaloacetate + a quinol [RHEA:79827]
  (S)-malate + a quinone = enol-oxaloacetate + a quinol [RHEA:79831]
  a ubiquinone + succinate = a ubiquinol + fumarate [RHEA:13713]
Step 1 of 1: succinate dehydrogenase (EC 1.3.5.1). Genes: ENSSLDG00000010313.1 (A0A3B4XA73)
  a quinone + succinate = fumarate + a quinol [RHEA:40523]
  (S)-malate + a quinone = enol-oxaloacetate + a quinol [RHEA:79831]
  (R)-malate + a quinone = enol-oxaloacetate + a quinol [RHEA:79827]
Step 1 of 1: succinate dehydrogenase (EC 1.3.5.1). Genes: ENSSLDG00000013543.1 (A0A3B4XLY5)
  a quinone + succinate = fumarate + a quinol [RHEA:40523]
  (S)-malate + a quinone = enol-oxaloacetate + a quinol [RHEA:79831]
  (R)-malate + a quinone = enol-oxaloacetate + a quinol [RHEA:79827]
  a ubiquinone + succinate = a ubiquinol + fumarate [RHEA:13713]

Sub-pathway: (S)-malate from fumarate
Step 1 of 1: fumarate hydratase (EC 4.2.1.2). Genes: ENSSLDG00000001813.1 (A0A3B4WIC5), ENSSLDG00000008670.1 (A0A3B4X411)
  (S)-malate = fumarate + H2O [RHEA:12460]
